Pathway: Thiamine metabolism - Paracoccus methylovorus
KEGG pathway pmeh00730
Organism: Paracoccus methylovorus (Prokaryotes > Bacteria > Alphaproteobacteria > Paracoccus)
Derived from the reference map by orthology, which does not show that the pathway is active here.
Class: Metabolism > Metabolism of cofactors and vitamins

## Thiamine biosynthesis, prokaryotes, AIR (+ DXP/glycine) => TMP/TPP (module M00895, partly present)
(1) Sulfur-carrier protein => Adenylyl-[sulfur-carrier protein]. Reaction R07459. No gene is listed for this step.
(2) Adenylyl-[sulfur-carrier protein] => Thiocarboxy-[sulfur-carrier protein]. Reaction R07461. No gene is listed for this step.
(3) New starting compound: Glycine => Iminoglycine. Glycine + Oxygen <=> Iminoglycine + Hydrogen peroxide (R07463, EC 1.4.3.19). Catalysed by glycine oxidase: JWJ88_10635.
(4) 1-Deoxy-D-xylulose 5-phosphate + Iminoglycine + Thiocarboxy-[sulfur-carrier protein] => 2-[(2R,5Z)-2-Carboxy-4-methylthiazol-5(2H)-ylidene]ethyl phosphate. 1-Deoxy-D-xylulose 5-phosphate + Iminoglycine + Thiocarboxy-[sulfur-carrier protein] <=> 2-[(2R,5Z)-2-Carboxy-4-methylthiazol-5(2H)-ylidene]ethyl phosphate + Sulfur-carrier protein + 2 H2O (R10247, EC 2.8.1.10). Catalysed by thiazole synthase: JWJ88_10645.
(5) 2-[(2R,5Z)-2-Carboxy-4-methylthiazol-5(2H)-ylidene]ethyl phosphate => 2-(2-Carboxy-4-methylthiazol-5-yl)ethyl phosphate. Reaction R09977. No gene is listed for this step.
(6) New starting compound: Aminoimidazole ribotide => 4-Amino-2-methyl-5-(phosphooxymethyl)pyrimidine. Aminoimidazole ribotide + S-Adenosyl-L-methionine <=> 4-Amino-2-methyl-5-(phosphooxymethyl)pyrimidine + 5'-Deoxyadenosine + L-Methionine + Formate + CO (R03472, EC 4.1.99.17). Catalysed by phosphomethylpyrimidine synthase: thiC (JWJ88_09525).
(7) 4-Amino-2-methyl-5-(phosphooxymethyl)pyrimidine => 4-Amino-5-hydroxymethyl-2-methylpyrimidine diphosphate. ATP + 4-Amino-2-methyl-5-(phosphooxymethyl)pyrimidine <=> ADP + 4-Amino-5-hydroxymethyl-2-methylpyrimidine diphosphate (R04509, EC 2.7.4.7). Catalysed by hydroxymethylpyrimidine/phosphomethylpyrimidine kinase: thiD (JWJ88_10630).
(8) 4-Amino-5-hydroxymethyl-2-methylpyrimidine diphosphate + 2-(2-Carboxy-4-methylthiazol-5-yl)ethyl phosphate => Thiamin monophosphate. 4-Amino-5-hydroxymethyl-2-methylpyrimidine diphosphate + 2-(2-Carboxy-4-methylthiazol-5-yl)ethyl phosphate <=> Thiamin monophosphate + Diphosphate + CO2 (R10712, EC 2.5.1.3). Catalysed by thiamine-phosphate pyrophosphorylase: JWJ88_10650, JWJ88_16935.
(9) Thiamin monophosphate => Thiamin diphosphate. Reaction R00617. No gene is listed for this step.

## Thiamine salvage pathway, HMP/HET => TMP (module M00899, partly present)
(1) 5-(2-Hydroxyethyl)-4-methylthiazole => 4-Methyl-5-(2-phosphooxyethyl)thiazole. Reaction R04448. No gene is listed for this step.
(2) New starting compound: 4-Amino-5-hydroxymethyl-2-methylpyrimidine => 4-Amino-2-methyl-5-(phosphooxymethyl)pyrimidine. ATP + 4-Amino-5-hydroxymethyl-2-methylpyrimidine <=> ADP + 4-Amino-2-methyl-5-(phosphooxymethyl)pyrimidine (R03471, EC 2.7.1.49). Catalysed by hydroxymethylpyrimidine/phosphomethylpyrimidine kinase: thiD.
(3) 4-Amino-2-methyl-5-(phosphooxymethyl)pyrimidine => 4-Amino-5-hydroxymethyl-2-methylpyrimidine diphosphate. Reaction R04509 (thiD), as in step 7 of module M00895.
(4) 4-Amino-5-hydroxymethyl-2-methylpyrimidine diphosphate + 4-Methyl-5-(2-phosphooxyethyl)thiazole => Thiamin monophosphate. 4-Amino-5-hydroxymethyl-2-methylpyrimidine diphosphate + 4-Methyl-5-(2-phosphooxyethyl)thiazole <=> Diphosphate + Thiamin monophosphate (R03223, EC 2.5.1.3). Catalysed by thiamine-phosphate pyrophosphorylase: JWJ88_10650, JWJ88_16935.

## Further reactions
* Thiamin monophosphate => Thiamine. Thiamin monophosphate + H2O <=> Thiamine + Orthophosphate (R02135, EC 3.1.3.1, 3.1.3.100). Catalysed by alkaline phosphatase: JWJ88_20555; ribosome biogenesis GTPase / thiamine phosphate phosphatase: rsgA (JWJ88_12500).
* Thiamine => Thiamin diphosphate. ATP + Thiamine <=> AMP + Thiamin diphosphate (R00619, EC 2.7.6.2). Catalysed by thiamine pyrophosphokinase: JWJ88_02195.
* Thiamin diphosphate => Thiamin monophosphate. Thiamin diphosphate + H2O <=> Thiamin monophosphate + Orthophosphate (R00615, EC 3.6.1.-). Catalysed by ribosome biogenesis GTPase / thiamine phosphate phosphatase: rsgA.
* Thiamin diphosphate => Thiamin triphosphate. Thiamin diphosphate + ADP <=> Thiamin triphosphate + AMP (R11319, EC 2.7.4.3). Catalysed by adenylate kinase: JWJ88_02920.
* Thiamine => 4-Amino-5-hydroxymethyl-2-methylpyrimidine + 5-(2-Hydroxyethyl)-4-methylthiazole. Thiamine + H2O <=> 4-Amino-5-hydroxymethyl-2-methylpyrimidine + 5-(2-Hydroxyethyl)-4-methylthiazole + H+ (R02133, EC 3.5.99.2). Catalysed by thiaminase (transcriptional activator TenA): tenA (JWJ88_10665), JWJ88_16810.
* 4-Amino-5-aminomethyl-2-methylpyrimidine => 4-Amino-5-hydroxymethyl-2-methylpyrimidine. 4-Amino-5-aminomethyl-2-methylpyrimidine + H2O <=> 4-Amino-5-hydroxymethyl-2-methylpyrimidine + Ammonia (R09993, EC 3.5.99.2). Catalysed by thiaminase (transcriptional activator TenA): tenA, JWJ88_16810.
* D-Glyceraldehyde 3-phosphate + Pyruvate => 1-Deoxy-D-xylulose 5-phosphate. Pyruvate + D-Glyceraldehyde 3-phosphate <=> 1-Deoxy-D-xylulose 5-phosphate + CO2 (R05636, EC 2.2.1.7). Catalysed by 1-deoxy-D-xylulose-5-phosphate synthase: JWJ88_09985.
* [Enzyme]-cysteine + L-Cysteine => [Enzyme]-S-sulfanylcysteine. [Enzyme]-cysteine + L-Cysteine <=> [Enzyme]-S-sulfanylcysteine + L-Alanine (R07460, EC 2.8.1.7). Catalysed by cysteine desulfurase: JWJ88_04835.
